UDP-N-acetyl-alpha-D-glucosamine biosynthesis in Leptotrichia hofstadii

Class: Nucleotide-sugar biosynthesis. Proteins placed by automatic annotation (unreviewed entries).

Sub-pathway: UDP-N-acetyl-alpha-D-glucosamine from N-acetyl-alpha-D-glucosamine 1-phosphate
Step 1 of 1: UDP-N-acetylglucosamine diphosphorylase (EC 2.7.7.23); glucosamine-1-phosphate N-acetyltransferase (EC 2.3.1.157). Genes: glmU (JCM16775_0270, A0A510JEQ6)
  N-acetyl-alpha-D-glucosamine 1-phosphate + UTP + H(+) = UDP-N-acetyl-alpha-D-glucosamine + diphosphate [RHEA:13509]
  alpha-D-glucosamine 1-phosphate + acetyl-CoA = N-acetyl-alpha-D-glucosamine 1-phosphate + CoA + H(+) [RHEA:13725]
